EMBL GEMs Mycobacterium phlei CCUG 21000: Citric Acid Cycle
Organism: Mycobacterium phlei CCUG 21000
14 reactions and 20 genes.
The model file names no subsystems; reactions are grouped by the subsystem or pathway that their identifiers have in BiGG, VMH, KEGG or MetaCyc, so a group may be only a fragment of its pathway.

- CoA + S Succinyldihydrolipoamide -> Succinyl-CoA + Dihydrolipoamide in the cytosol. Oxoglutarate dehydrogenase (dihydrolipoamide S-succinyltransferase) (EC 2.3.1.61), encoded by sucB [WP_061482876_1].
- ATP + CoA + Succinate <-> ADP + Phosphate + Succinyl-CoA in the cytosol. Succinyl-CoA synthetase (ADP-forming) (EC 6.2.1.5), encoded by sucD [WP_003886551_1] and sucC [WP_003886552_1].
- 2-Demethylmenaquinol 8 + Fumarate -> 2-Demethylmenaquinone 8 + Succinate in the cytosol. Fumarate reductase (EC 1.3.99.1), encoded by (sdhA [WP_003886460_1] and DYB71_RS07555 [WP_003886461_1] and WP_040632873.1 and sdhC [WP_082804011_1]) or (sdhA [WP_003886460_1] and DYB71_RS23695 [WP_003889083_1] and WP_040632873.1 and sdhC [WP_082804011_1]) or (sdhA [WP_003886460_1] and WP_003889084.1 and WP_040632873.1 and sdhC [WP_082804011_1]).
- Fumarate + H2O <-> L-Malate in the cytosol. Fumarase (EC 4.2.1.2), encoded by DYB71_RS20735 [WP_003886681_1].
- L-Malate + NAD+ <-> H+ + NADH + Oxaloacetate in the cytosol. Malate dehydrogenase (EC 1.1.1.37), encoded by DYB71_RS19660 [WP_061482116_1].
- Acetyl-CoA + H2O + Oxaloacetate -> Citrate + CoA + H+ in the cytosol. Citrate synthase (EC 2.3.3.3), encoded by DYB71_RS04060 [WP_003890148_1] or DYB71_RS02725 [WP_011731426_1] or DYB71_RS04040 [WP_061482093_1].
- Citrate <-> Isocitrate in the cytosol. Aconitase (EC 4.2.1.3), encoded by WP_082803980.1.
- Isocitrate + NADP+ <-> 2-Oxoglutarate + CO2 + NADPH in the cytosol. Isocitrate dehydrogenase (NADP) (EC 1.1.1.42), encoded by DYB71_RS07470 [WP_061481174_1].
- 2-Oxoglutarate + H+ -> CO2 + Succinic semialdehyde in the cytosol. 2 oxoglutarate decarboxylase (EC 4.1.1.71), encoded by WP_040634605.1.
- Citrate -> Acetate + Oxaloacetate in the cytosol. Citrate lyase (EC 4.1.3.6), encoded by DYB71_RS17880 [WP_061481296_1].
- L-Malate + Ubiquinone-8 -> Oxaloacetate + Ubiquinol-8 in the cytosol. Malate dehydrogenase (ubiquinone 8 as acceptor), encoded by WP_081491246.1.
- L-Malate + Menaquinone 8 -> Menaquinol 8 + Oxaloacetate in the cytosol. Malate dehydrogenase (menaquinone 8 as acceptor), encoded by WP_081491246.1.
- Fumarate + Menaquinol 8 -> Menaquinone 8 + Succinate in the cytosol. Fumarate reductase, encoded by (sdhA [WP_003886460_1] and DYB71_RS07555 [WP_003886461_1] and WP_040632873.1 and sdhC [WP_082804011_1]) or (sdhA [WP_003886460_1] and DYB71_RS23695 [WP_003889083_1] and WP_040632873.1 and sdhC [WP_082804011_1]) or (sdhA [WP_003886460_1] and WP_003889084.1 and WP_040632873.1 and sdhC [WP_082804011_1]).
- FADH2 + Fumarate -> FAD + Succinate in the cytosol. Succinate dehydrogenase (EC 1.3.5.1), encoded by DYB71_RS07440 [WP_003886485_1] or (sdhA [WP_003886460_1] and DYB71_RS07555 [WP_003886461_1] and WP_040632873.1 and sdhC [WP_082804011_1]) or (sdhA [WP_003886460_1] and DYB71_RS23695 [WP_003889083_1] and WP_040632873.1 and sdhC [WP_082804011_1]) or (sdhA [WP_003886460_1] and WP_003889084.1 and WP_040632873.1 and sdhC [WP_082804011_1]).

Genes: WP_082803980.1, sucB, DYB71_RS17880, DYB71_RS04060, DYB71_RS02725, DYB71_RS04040, sdhA, DYB71_RS07555, WP_040632873.1, sdhC, DYB71_RS23695, WP_003889084.1, DYB71_RS20735, DYB71_RS07470, DYB71_RS19660, WP_081491246.1, WP_040634605.1, DYB71_RS07440, sucD, sucC